# Vancomycin resistance - Streptomyces bathyalis
KEGG pathway sbat01502
Organism: Streptomyces bathyalis (Prokaryotes > Bacteria > Actinomycetota > Streptomyces)
Projected from a reference pathway through KEGG orthologs, so not all of it need apply to this organism.
Class: Human Diseases > Drug resistance: antimicrobial

Vancomycin (VCM) is a glycopeptide antibiotic agent that inhibits the synthesis of peptidolgycan in the production of bacterial cell walls. It is active in most Gram-positive bacteria and acts by binding to the D-Ala-D-Ala C-terminus of pentapeptide, thus blocking the addition of subunits to the peptidoglycan backbone. The resistance to VCM was first described among enterococci in the late 1980s in Europe. Subsequently, vancomycin-resistant enteococci (VRE) have been observed in many countries. The genes encoding resistance are carried on plasmids that can tranfer themselves from cell to cell and on tranponsons that can jump from plamids to the chromosome. Up to now, at least six resistance operon types are characterized, namely VanA, VanB, VanC, VanD, VanE and VanG. The VanA and VanB operons are detected on plasmids or in the chromosome, whereas the rest are found in the chromosome. In addition, Streptomyces, which is non-pathogenic, non-glycopeptide-producing actinomycete, also shows high-level resistance to VCM. In Streptomyces, novel genes (vanK and vanJ) are characterized with no counterparts found in the resistance clusters of pathogenic bacteria. The expression of vancomycin resistance pathway is induced by the VanS-VanR two component system, and D-Ala-D-Lac or D-Ala-D-Ser dipsipeptides are formed in place of D-Ala-D-Ala dipeptide. Thus, VCM cannot bind to pentadepsipeptide[D-Lac] or pentadepsipeptide[D-Ser]. The D-Ala-D-Lac variation shows high levels of resistance to VCM, especially in VanA type, wheras the D-Ala-D-Ser variation shows low levels of resistance. The modified pepidoglycan can interact with cross-linking enzymes (PBPs), thus cell wall is successfully formed.

Interactions and regulation (reference wiring, genes placed by orthology):
Key: -> activation, -| inhibition, => induced expression, =| repressed expression, --- binding, -+- dissociation, ..> indirect effect, -/- lost interaction, ... state change.
Vancomycin is linked to G4Z16_05555 [vanSAc] (relation type not given)
G4Z16_05555 [vanSAc] -> G4Z16_05550 [vanRAc] (phosphorylation)
G4Z16_05550 [vanRAc] => G4Z16_14910 [vanX]/G4Z16_30590 [vanX]; G4Z16_31915 [vanY]

Genes:
G4Z16_05555: HAMP domain-containing histidine kinase [K18351; EC 2.7.13.3]
G4Z16_05550: response regulator transcription factor [K18352]
G4Z16_14910: M15 family metallopeptidase [K08641; EC 3.4.13.22]
G4Z16_30590: M15 family metallopeptidase [K08641; EC 3.4.13.22]
G4Z16_08090: D-alanine--D-alanine ligase [K01921; EC 6.3.2.4]
alr (G4Z16_11905): alanine racemase [K01775; EC 5.1.1.1]
alr (G4Z16_20480): alanine racemase [K01775; EC 5.1.1.1]
murF (G4Z16_26215): UDP-N-acetylmuramoyl-tripeptide--D-alanyl-D-alanine ligase [K01929; EC 6.3.2.10]
G4Z16_26220: phospho-N-acetylmuramoyl-pentapeptide-transferase [K01000; EC 2.7.8.13]
murG (G4Z16_26235): undecaprenyldiphospho-muramoylpentapeptide beta-N-acetylglucosaminyltransferase [K02563; EC 2.4.1.227]
G4Z16_31915: M15 family metallopeptidase [K07260; EC 3.4.17.14]
G4Z16_25085: hypothetical protein [K18353]
